Organism: Fervidicola ferrireducens. Proteins placed by automatic annotation (unreviewed entries).

Sub-pathway: 2-amino-4-hydroxy-6-hydroxymethyl-7,8-dihydropteridine diphosphate from 7,8-dihydroneopterin triphosphate
Step 4 of 4: 2-amino-4-hydroxy-6-hydroxymethyldihydropteridine diphosphokinase (EC 2.7.6.3). Genes: sulD (AN618_10730, A0A140LAE6)
  6-hydroxymethyl-7,8-dihydropterin + ATP = (7,8-dihydropterin-6-yl)methyl diphosphate + AMP + H(+) [RHEA:11412]

Sub-pathway: 7,8-dihydrofolate from 2-amino-4-hydroxy-6-hydroxymethyl-7,8-dihydropteridine diphosphate and 4-aminobenzoate
Step 1 of 2: dihydropteroate synthase (EC 2.5.1.15). Genes: folP (AN618_10720, A0A140LAE5)
  (7,8-dihydropterin-6-yl)methyl diphosphate + 4-aminobenzoate = 7,8-dihydropteroate + diphosphate [RHEA:19949]

Pathway: tetrahydrofolate biosynthesis (cofactor biosynthesis) in Fervidicola ferrireducens.
